Pathway: Glycerophospholipid metabolism - Affinirhizobium gouqiense SSA5.23
KEGG pathway agou00564
Organism: Affinirhizobium gouqiense SSA5.23
Genes are placed on KEGG's reference pathway by orthology. The organism may not use every step.
Only part of this genome's gene assignments is listed here.
Class: Metabolism > Lipid metabolism

Reactions
- CDP-diacylglycerol => Phosphatidylcholine. CDP-diacylglycerol + Choline <=> CMP + Phosphatidylcholine (R05794, EC 2.7.8.24). Catalysed by phosphatidylcholine synthase: pcs (QTJ18_13385).
